# Degradation of flavonoids - Rhizobium lusitanum
KEGG pathway rls00946
Organism: Rhizobium lusitanum (Prokaryotes > Bacteria > Alphaproteobacteria > Rhizobium)
The steps and any description are KEGG's general ones. This genome's genes are matched to them by orthology.
Class: Metabolism > Biosynthesis of other secondary metabolites

Flavonoids are polyphenolic compounds with the C6-C3-C6 skeleton structure. Natural flavonoids, including their O-glycoside and C-glycoside forms, are synthesized as plant secondary metabolites and thus ubiquitously found in foods of plant origin. Because of the potential health benefits of dietary flavonoids, there has been much interest in characterizing the involvement of gut microbiome and identifying key metabolites and their interactions. For example, equol metabolized from soy products is known to have estrogenic activity.

Reactions:
  Daidzin => Daidzein. Daidzin + H2O <=> Daidzein + beta-D-Glucose (R13051, EC 3.2.1.21). Catalysed by beta-glucosidase: HB780_04420, HB780_12330; beta-glucosidase: HB780_22145.
  Genistin => Genistein. Genistin + H2O <=> Genistein + beta-D-Glucose (R13052, EC 3.2.1.21). Catalysed by beta-glucosidase: HB780_04420, HB780_12330; beta-glucosidase: HB780_22145.
  Rutin => Isoquercitrin. Rutin + H2O <=> Isoquercitrin + beta-L-Rhamnose (R13063, EC 3.2.1.40). Catalysed by alpha-L-rhamnosidase: HB780_06930.
  Isoquercitrin => Quercetin. Isoquercitrin + H2O <=> Quercetin + beta-D-Glucose (R13065, EC 3.2.1.21). Catalysed by beta-glucosidase: HB780_04420, HB780_12330; beta-glucosidase: HB780_22145.
  Naringin => Naringenin 7-O-beta-D-glucoside. Naringin + H2O <=> Naringenin 7-O-beta-D-glucoside + beta-L-Rhamnose (R13064, EC 3.2.1.40). Catalysed by alpha-L-rhamnosidase: HB780_06930.
  Naringenin 7-O-beta-D-glucoside => Naringenin. Naringenin 7-O-beta-D-glucoside + H2O <=> Naringenin + beta-D-Glucose (R13081, EC 3.2.1.21). Catalysed by beta-glucosidase: HB780_04420, HB780_12330; beta-glucosidase: HB780_22145.
